Organism: Vanilla planifolia
Source: MapMan bin assignment (PLAZA 5.0)

Genes assigned to this bin (1):
- HPP92_016677

MapMan bin: Protein translocation > peroxisome > importomer translocation system > receptor export system > Pex1-Pex6 subcomplex > component Pex6
Identifier: 23.4.1.5.1.2
Parent bin: Protein translocation > peroxisome > importomer translocation system > receptor export system > Pex1-Pex6 subcomplex
